Redox homeostasis > thiol-based redox regulation > thioredoxin activities > nucleoredoxin
Allium sativum, MapMan bin assignment (PLAZA 5.0)

Identifier: 10.4.3.8
Parent bin: Redox homeostasis > thiol-based redox regulation > thioredoxin activities

Genes assigned to this bin (2):
- Asa2G00511
- Asa5G00237
